Organism: Trifolium pratense
Source: MapMan bin assignment (PLAZA 5.0)

Genes assigned to this bin (3):
- TPR.G27226
- TPR.G34640
- TPR.G34656

MapMan bin: Chromatin organisation > post-translational histone modification > histone lysine methylation > class-IV histone methyltransferase (ATXR)
Identifier: 12.3.3.5
Parent bin: Chromatin organisation > post-translational histone modification > histone lysine methylation
